Organism: Roseateles chitinivorans. Proteins placed by automatic annotation (unreviewed entries).

Sub-pathway: L-seryl-tRNA(Sec) from L-serine and tRNA(Sec)
Step 1 of 1: serine--tRNA ligase (EC 6.1.1.11). Genes: serS (CS062_12105, A0A2G9C9E2)
  tRNA(Ser) + L-serine + ATP = L-seryl-tRNA(Ser) + AMP + diphosphate + H(+) [RHEA:12292]
  tRNA(Sec) + L-serine + ATP = L-seryl-tRNA(Sec) + AMP + diphosphate + H(+) [RHEA:42580]

Sub-pathway: selenocysteinyl-tRNA(Sec) from L-seryl-tRNA(Sec) (bacterial route)
Step 1 of 1: L-seryl-tRNA(Sec) selenium transferase (EC 2.9.1.1). Genes: selA (CS062_05610, A0A2G9CCU8)
  L-seryl-tRNA(Sec) + selenophosphate + H(+) = L-selenocysteinyl-tRNA(Sec) + phosphate [RHEA:22728]

Pathway: selenocysteinyl-tRNA(Sec) biosynthesis (aminoacyl-trna biosynthesis) in Roseateles chitinivorans.
